Chromatin organisation > DNA methylation > RNA-directed DNA methylation (RdDM) pathway > non-canonical RdDM pathway > protein factor (NERD)
Cenchrus purpureus, MapMan bin assignment (PLAZA 5.0)

Identifier: 12.5.1.15.1
Parent bin: Chromatin organisation > DNA methylation > RNA-directed DNA methylation (RdDM) pathway > non-canonical RdDM pathway

Genes assigned to this bin (3):
- GWHGAORA044779
- GWHGAORA052027
- GWHGAORA025944
